DNA replication in Acetohalobium arabaticum DSM 5501

Class: Genetic information processing. Proteins placed by automatic annotation (unreviewed entries).

Member: ribonucleoside-diphosphate reductase (EC 1.17.4.1). Genes: Acear_1116 (D9QQ48)
  a 2'-deoxyribonucleoside 5'-diphosphate + [thioredoxin]-disulfide + H2O = a ribonucleoside 5'-diphosphate + [thioredoxin]-dithiol [RHEA:23252]
